LPS core biosynthesis in Candidatus Enterovibrio escicola

Class: Bacterial outer membrane biogenesis. Proteins placed by automatic annotation (unreviewed entries).

Member: D-glycero-beta-D-manno-heptose-7-phosphate kinase (EC 2.7.1.167); D-glycero-beta-D-manno-heptose 1-phosphate adenylyltransferase (EC 2.7.7.70). Genes: hldE (BTN49_1654, A0A2A5T3G5)
  D-glycero-beta-D-manno-heptose 7-phosphate + ATP = D-glycero-beta-D-manno-heptose 1,7-bisphosphate + ADP + H(+) [RHEA:27473]
  D-glycero-beta-D-manno-heptose 1-phosphate + ATP + H(+) = ADP-D-glycero-beta-D-manno-heptose + diphosphate [RHEA:27465]
Member: lipid IVA 3-deoxy-D-manno-octulosonic acid transferase (EC 2.4.99.12). Genes: BTN49_3297 (A0A2A5SZ41)
  lipid IVA (E. coli) + CMP-3-deoxy-beta-D-manno-octulosonate = alpha-Kdo-(2->6)-lipid IVA (E. coli) + CMP + H(+) [RHEA:28066]
Member: 3-deoxy-D-manno-octulosonic acid kinase (EC 2.7.1.166). Genes: kdkA (BTN49_3298, A0A2A5SZ33)
  an alpha-Kdo-(2->6)-lipid IVA + ATP = a 4-O-phospho-alpha-Kdo-(2->6)-lipid IVA + ADP + H(+) [RHEA:74271]
